Thiamine diphosphate biosynthesis in Hymenobacter luteus

Class: Cofactor biosynthesis. Proteins placed by automatic annotation (unreviewed entries).

Sub-pathway: thiamine diphosphate from thiamine phosphate
Step 1 of 1: thiamine-phosphate kinase (EC 2.7.4.16). Genes: thiL (HNQ93_003864, A0A7W9T4L6)
  thiamine phosphate + ATP = thiamine diphosphate + ADP [RHEA:15913]
